Tricarboxylic acid cycle in Candidatus Omnitrophus magneticus

Class: Carbohydrate metabolism. Proteins placed by automatic annotation (unreviewed entries).

Sub-pathway: isocitrate from oxaloacetate
Step 1 of 2: citrate synthase (unknown stereospecificity) (EC 2.3.3.16); citrate (Si)-synthase (EC 2.3.3.1). Genes: OMAG_000178 (A0A0F0CVD5)
  oxaloacetate + acetyl-CoA + H2O = citrate + CoA + H(+) [RHEA:16845]
Step 2 of 2: aconitate hydratase (EC 4.2.1.3). Genes: OMAG_001588 (A0A0F0CSX6)
  citrate = D-threo-isocitrate [RHEA:10336]
